D-glucarate degradation in Elstera cyanobacteriorum

Class: Carbohydrate acid metabolism. Proteins placed by automatic annotation (unreviewed entries).

Sub-pathway: 2,5-dioxopentanoate from D-glucarate
Step 2 of 2: 5-dehydro-4-deoxyglucarate dehydratase (EC 4.2.1.41). Genes: kdgD (CHR90_05470, A0A255XT42)
  5-dehydro-4-deoxy-D-glucarate + H(+) = 2,5-dioxopentanoate + CO2 + H2O [RHEA:24608]
